One subsystem of Gut microbiome atlas model msp_0769, a genome-scale metabolic model of Agathobaculum butyriciproducens (metagenomic species pangenome msp_0769): 17 reactions.
The model file names no subsystems; reactions are grouped by the subsystem or pathway that their identifiers have in BiGG, VMH, KEGG or MetaCyc, so a group may be only a fragment of its pathway.

1. L-Tyrosine:tRNA(Tyr) ligase (AMP-forming), EC 6.1.1.1
   ATP + H+ + L-Tyrosine + tRNA(Tyr) → PPi + AMP + L-Tyrosyl-tRNA(Tyr)  (cytosol)

2. L-Alanine:tRNA(Ala) ligase (AMP-forming), EC 6.1.1.7
   ATP + L-Alanine + H+ + tRNA(Ala) → PPi + AMP + L-Alanyl-tRNA  (cytosol)

3. L-Arginine:tRNA(Arg) ligase (AMP-forming), EC 6.1.1.19
   ATP + L-Arginine + H+ + tRNA(Arg) → PPi + AMP + L-Arginyl-tRNA  (cytosol)

4. L-Cysteine:tRNA(Cys) ligase (AMP-forming), EC 6.1.1.16
   ATP + H+ + L-Cysteine + tRNA(Cys) → PPi + AMP + L-Cysteinyl-tRNA(Cys)  (cytosol)

5. L-Glutamine:tRNA(Gln) ligase (AMP-forming), EC 6.1.1.18
   ATP + L-Glutamine + H+ + tRNA(Gln) → PPi + AMP + Gln-tRNA(Gln)  (cytosol)

6. Glycine:tRNA(Gly) ligase (AMP-forming), EC 6.1.1.14
   ATP + Glycine + H+ + tRNA(Gly) → PPi + AMP + Glycyl-tRNA(Gly)  (cytosol)

7. L-Histidine:tRNA(His) ligase (AMP-forming), EC 6.1.1.21
   ATP + H+ + L-Histidine + tRNA(His) → PPi + AMP + L-Histidyl-tRNA(His)  (cytosol)

8. L-Isoleucine:tRNA(Ile) ligase (AMP-forming), EC 6.1.1.5
   ATP + H+ + L-Isoleucine + tRNA(Ile) → PPi + AMP + L-Isoleucyl-tRNA(Ile)  (cytosol)

9. L-Leucine:tRNA(Leu) ligase (AMP-forming), EC 6.1.1.4
   ATP + H+ + L-Leucine + tRNA(Leu) → PPi + AMP + L-Leucyl-tRNA  (cytosol)

10. L-Methionine:tRNAMet ligase (AMP-forming), EC 6.1.1.10
   ATP + L-Methionine + H+ + tRNA(Met) → PPi + AMP + L-Methionyl-tRNA  (cytosol)

11. L-Phenylalanine:tRNA(Ala) ligase (AMP-forming), EC 6.1.1.20
   ATP + L-Phenylalanine + H+ + tRNA(Phe) → PPi + AMP + L-Phenylalanyl-tRNA(Phe)  (cytosol)

12. L-Proline:tRNA(Pro) ligase (AMP-forming), EC 6.1.1.15
   ATP + H+ + L-Proline + tRNA(Pro) → PPi + AMP + L-Prolyl-tRNA(Pro)  (cytosol)

13. L-Serine:tRNA(Ser) ligase (AMP-forming), EC 6.1.1.11
   ATP + L-Serine + tRNA(Ser) → PPi + AMP + L-Seryl-tRNA(Ser)  (cytosol)

14. L-Threonine:tRNA(Thr) ligase (AMP-forming), EC 6.1.1.3
   ATP + L-Threonine + tRNA(Thr) → PPi + AMP + L-Threonyl-tRNA(Thr)  (cytosol)

15. L-Tryptophan -tRNA(Trp) ligase (AMP-forming), EC 6.1.1.2
   ATP + L-Tryptophan + H+ + tRNA(Trp) → PPi + AMP + L-Tryptophanyl-tRNA(Trp)  (cytosol)

16. L-Valine:tRNAVal ligase (AMP-forming), EC 6.1.1.9
   ATP + H+ + L-Valine + tRNA(Val) → PPi + AMP + L-Valyl-tRNA(Val)  (cytosol)

17. L-Aspartate:tRNA(Asp) ligase (AMP-forming), EC 6.1.1.12, 6.1.1.23
   ATP + L-Aspartate + H+ + tRNA(Asp) → PPi + AMP + L-Aspartyl-tRNA(Asp)  (cytosol)

Subsystem: Aminoacyl-tRNA biosynthesis